# Vesicle trafficking > endocytic trafficking > ESCRT-mediated sorting > ESCRT-III complex > regulatory component PROS

Organism: Pisum sativum
Source: MapMan bin assignment (PLAZA 5.0)

Genes assigned to this bin (1):
- Psat4g167360

Identifier: 22.4.1.3.8
Parent bin: Vesicle trafficking > endocytic trafficking > ESCRT-mediated sorting > ESCRT-III complex
